CDP-diacylglycerol biosynthesis in Hoeflea marina

Class: Phospholipid metabolism. Proteins placed by automatic annotation (unreviewed entries).

Sub-pathway: CDP-diacylglycerol from sn-glycerol 3-phosphate
Step 3 of 3: phosphatidate cytidylyltransferase (EC 2.7.7.41). Genes: DFR52_101365 (A0A317PR69)
  a 1,2-diacyl-sn-glycero-3-phosphate + CTP + H(+) = a CDP-1,2-diacyl-sn-glycerol + diphosphate [RHEA:16229]
